A KEGG organism pathway
Organism: Micromonospora terminaliae (Prokaryotes > Bacteria > Actinomycetota > Micromonospora)
The steps and any description are KEGG's general ones. This genome's genes are matched to them by orthology.

Reaction sequence 1:
(1) Nitrate <=> Nitrite. Nitrite + Acceptor + H2O <=> Nitrate + Reduced acceptor (R00798, EC 1.7.99.-). Catalysed by assimilatory nitrate reductase electron transfer subunit: GCE86_21905; assimilatory nitrate reductase catalytic subunit: GCE86_21900.
(2) Nitrite => Ammonia. Ammonia + 3 NAD+ + 2 H2O <=> Nitrite + 3 NADH + 3 H+ (R00787, EC 1.7.1.15). Catalysed by nitrite reductase (NADH) large subunit: nirB (GCE86_21910); nitrite reductase (NADH) small subunit: nirD (GCE86_21915).

Further reactions:
* Ammonia => L-Glutamine. ATP + L-Glutamate + Ammonia <=> ADP + Orthophosphate + L-Glutamine (R00253, EC 6.3.1.2). Catalysed by glutamine synthetase: GCE86_01405, glnA (GCE86_03320), glnA (GCE86_17445), glnA (GCE86_17510).
* L-Glutamate <=> Ammonia. L-Glutamate + NAD+ + H2O <=> 2-Oxoglutarate + Ammonia + NADH + H+ (R00243, EC 1.4.1.2). Catalysed by glutamate dehydrogenase: GCE86_20075.
* L-Glutamate <=> Ammonia. L-Glutamate + NADP+ + H2O <=> 2-Oxoglutarate + Ammonia + NADPH + H+ (R00248, EC 1.4.1.13, 1.4.1.4). Catalysed by glutamate dehydrogenase (NADP+): GCE86_06220; glutamate synthase (NADPH) large chain: gltB (GCE86_16420); glutamate synthase (NADPH) small chain: gltD (GCE86_16415).
* L-Glutamine => L-Glutamate. 2 L-Glutamate + NADP+ <=> L-Glutamine + 2-Oxoglutarate + NADPH + H+ (R00114, EC 1.4.1.13). Catalysed by glutamate synthase (NADPH) large chain: gltB; glutamate synthase (NADPH) small chain: gltD.
* CO2 => HCO3-. HCO3- + H+ <=> CO2 + H2O (R10092, EC 4.2.1.1). Catalysed by carbonic anhydrase: GCE86_18095, GCE86_28450.
* 2-Nitropropane => Nitrite. Ethylnitronate + Oxygen + Reduced FMN <=> Acetaldehyde + Nitrite + FMN + H2O (R00025, EC 1.13.12.16). Catalysed by nitronate monooxygenase: GCE86_12505.

Other genes on the map:
* GCE86_21880: MFS transporter [K02575]

This pathway is Nitrogen metabolism - Micromonospora terminaliae.
KEGG pathway mtem00910
Class: Metabolism > Energy metabolism
